MapMan bin: Protein biosynthesis > ribosome biogenesis > small ribosomal subunit (SSU) > SSU processome > pre-40S ribosomal subunit nuclear assembly > MPP10 module > assembly factor (Imp3)
Species: Oryza alta
Database: MapMan bin assignment (PLAZA 5.0)
Identifier: 17.1.3.2.1.1.1
Parent bin: Protein biosynthesis > ribosome biogenesis > small ribosomal subunit (SSU) > SSU processome > pre-40S ribosomal subunit nuclear assembly > MPP10 module

Genes assigned to this bin (2):
- GWHGAZTO031938
- GWHGAZTO045923
